Organism: Tritonibacter aquimaris. Proteins placed by automatic annotation (unreviewed entries).

Sub-pathway: S-adenosylmethioninamine from S-adenosyl-L-methionine
Step 1 of 1: adenosylmethionine decarboxylase (EC 4.1.1.50). Genes: speD (GG681_01790, A0A844AQR6)
  S-adenosyl-L-methionine + H(+) = S-adenosyl 3-(methylsulfanyl)propylamine + CO2 [RHEA:15981]

Pathway: S-adenosylmethioninamine biosynthesis (amine and polyamine biosynthesis) in Tritonibacter aquimaris.
